One subsystem of EMBL GEMs Endozoicomonas elysicola DSM 22380, a genome-scale metabolic model of Endozoicomonas elysicola DSM 22380: 13 reactions and 22 genes.
The model file names no subsystems; reactions are grouped by the subsystem or pathway that their identifiers have in BiGG, VMH, KEGG or MetaCyc, so a group may be only a fragment of its pathway.

reaction | equation | compartment | EC | gene rule | PMID
Alanyl aminopeptidase (cys-gly) | Cys-Gly + H2O → L-Cysteine + Glycine | cytosol | 3.4.13.18 | WP_020583151.1 or WP_020583977.1 or WP_020584602.1 or WP_026258424.1 | -
Cysteine synthase  Thiosulfate | O-Acetyl-L-serine + Reduced thioredoxin + Thiosulfate ⇌ Acetate + L-Cysteine + H+ + Sulfite + Oxidized thioredoxin | cytosol | 2.5.1.47, 2.5.1.49, 4.2.99.8 | - | -
Cysteine Desulfhydrase | L-Cysteine + H2O → Hydrogen sulfide + Ammonium + Pyruvate | cytosol | 4.4.1.8 | WP_020583700.1 or WP_020584518.1 | -
Cysteine synthase | O-Acetyl-L-serine + Hydrogen sulfide → Acetate + L-Cysteine + H+ | cytosol | 2.5.1.65 | WP_020582354.1 or WP_020583286.1 or WP_020583525.1 | -
Cysteine desulfurase | L-Cysteine → L-Alanine + Sulfur | cytosol | - | WP_020583151.1 | -
Sulfate adenyltransferase | ATP + GTP + H2O + Sulfate → Adenosine 5'-phosphosulfate + GDP + Phosphate + Diphosphate | cytosol | 2.7.7.4 | WP_020581763.1 or (WP_020581735.1 and WP_020581736.1) | -
Adenylyl-sulfate kinase | Adenosine 5'-phosphosulfate + ATP → ADP + H+ + 3'-Phosphoadenylyl sulfate | cytosol | 2.7.1.25 | WP_020580641.1 | -
Phosphoadenylyl-sulfate reductase (thioredoxin) | 3'-Phosphoadenylyl sulfate + Reduced thioredoxin → 2 H+ + Adenosine 3',5'-bisphosphate + Sulfite + Oxidized thioredoxin | cytosol | 1.8.4.8 | WP_020580911.1 or WP_020582169.1 or WP_026258466.1 | -
3',5'-bisphosphate nucleotidase | H2O + Adenosine 3',5'-bisphosphate → AMP + Phosphate | cytosol | 3.1.3.7 | WP_020582446.1 or WP_020582623.1 | -
Phosphoadenylyl-sulfate reductase (glutaredoxin) | Glutaredoxin (reduced) + 3'-Phosphoadenylyl sulfate → Glutaredoxin (oxidized) + 2 H+ + Adenosine 3',5'-bisphosphate + Sulfite | cytosol | 1.8.4.8 | WP_020581647.1 or WP_020583659.1 | -
Serine O-acetyltransferase | Acetyl-CoA + L-Serine ⇌ O-Acetyl-L-serine + CoA | cytosol | 2.3.1.30 | WP_020583146.1 | -
O-acetyl-L-serine sulfhydrylase | O-Acetyl-L-serine + Thiosulfate → Acetate + S-Sulfo-L-cysteine | cytosol | 2.5.1.47 | WP_020583286.1 or WP_020585060.1 | -
S-sulfo-L-cysteine sulfite lyase | 2 Reduced glutathione + S-Sulfo-L-cysteine → L-Cysteine + Oxidized glutathione + H+ + Sulfite | cytosol | - | - | -

Genes: WP_020580641.1, WP_020583151.1, WP_020583977.1, WP_020584602.1, WP_026258424.1, WP_020582446.1, WP_020582623.1, WP_020583700.1, WP_020584518.1, WP_020582354.1, WP_020583286.1, WP_020583525.1, WP_020580911.1, WP_020582169.1, WP_026258466.1, WP_020581647.1, WP_020583659.1, WP_020581763.1, WP_020581735.1, WP_020581736.1, WP_020583146.1, WP_020585060.1

Subsystem: Cysteine Metabolism